Regulon: Sobic.006G156100 targets (part 2 of 2)
Species: Sorghum bicolor
Database: PlantRegMap
Method: promoter motif matches that lie in conserved elements or pass the FunTFBS conservation filter

Targets with a motif in a conserved element, continued:
Sobic.003G344700, Sobic.003G346000, Sobic.003G352100, Sobic.003G352750, Sobic.003G352900, Sobic.003G353000, Sobic.003G353100, Sobic.003G353600, Sobic.003G356100, Sobic.003G356400, Sobic.003G357100, Sobic.003G358100, Sobic.003G360000, Sobic.003G360100, Sobic.003G361100, Sobic.003G362200, Sobic.003G365700, Sobic.003G366300, Sobic.003G368000, Sobic.003G368200, Sobic.003G369066, Sobic.003G369200, Sobic.003G370600, Sobic.003G371250, Sobic.003G372400,
Sobic.003G372600, Sobic.003G374100, Sobic.003G375800, Sobic.003G376500, Sobic.003G376800, Sobic.003G377100, Sobic.003G377300, Sobic.003G377400, Sobic.003G377650, Sobic.003G378100, Sobic.003G379700, Sobic.003G381800, Sobic.003G382300, Sobic.003G382400, Sobic.003G386900, Sobic.003G387700, Sobic.003G388100, Sobic.003G388201, Sobic.003G389400, Sobic.003G390700, Sobic.003G390800, Sobic.003G391300, Sobic.003G393800, Sobic.003G395000, Sobic.003G395300,
Sobic.003G395700, Sobic.003G396100, Sobic.003G396200, Sobic.003G397600, Sobic.003G398700, Sobic.003G398800, Sobic.003G398900, Sobic.003G399700, Sobic.003G400400, Sobic.003G401000, Sobic.003G401600, Sobic.003G402200, Sobic.003G402600, Sobic.003G404100, Sobic.003G404300, Sobic.003G405400, Sobic.003G405500, Sobic.003G405700, Sobic.003G405900, Sobic.003G407700, Sobic.003G407950, Sobic.003G409800, Sobic.003G409900, Sobic.003G410000, Sobic.003G410700,
Sobic.003G413900, Sobic.003G419800, Sobic.003G420000, Sobic.003G422300, Sobic.003G423600, Sobic.003G426900, Sobic.003G427000, Sobic.003G427100, Sobic.003G428500, Sobic.003G428700, Sobic.003G428900, Sobic.003G429200, Sobic.003G429800, Sobic.003G430000, Sobic.003G430700, Sobic.003G430900, Sobic.003G430950, Sobic.003G431400, Sobic.003G433500, Sobic.003G434200, Sobic.003G436500, Sobic.003G438200, Sobic.003G440001, Sobic.003G440700, Sobic.003G440800,
Sobic.003G444500, Sobic.003G445100, Sobic.003G445300, Sobic.003G445800, Sobic.004G000500, Sobic.004G001600, Sobic.004G002350, Sobic.004G002400, Sobic.004G002500, Sobic.004G003000, Sobic.004G003700, Sobic.004G005900, Sobic.004G006300, Sobic.004G006500, Sobic.004G007400, Sobic.004G010600, Sobic.004G010900, Sobic.004G011000, Sobic.004G011300, Sobic.004G011433, Sobic.004G012600, Sobic.004G012700, Sobic.004G015700, Sobic.004G016500, Sobic.004G017700,
Sobic.004G017800, Sobic.004G018200, Sobic.004G018300, Sobic.004G019800, Sobic.004G020000, Sobic.004G023200, Sobic.004G024700, Sobic.004G028100, Sobic.004G028500, Sobic.004G028900, Sobic.004G030000, Sobic.004G030600, Sobic.004G031100, Sobic.004G031900, Sobic.004G033200, Sobic.004G033300, Sobic.004G034700, Sobic.004G034900, Sobic.004G035900, Sobic.004G036300, Sobic.004G037100, Sobic.004G037800, Sobic.004G038400, Sobic.004G039100, Sobic.004G039200,
Sobic.004G040000, Sobic.004G040100, Sobic.004G042800, Sobic.004G043600, Sobic.004G044100, Sobic.004G044250, Sobic.004G047100, Sobic.004G047200, Sobic.004G048100, Sobic.004G049000, Sobic.004G051600, Sobic.004G053100, Sobic.004G053900, Sobic.004G054200, Sobic.004G055800, Sobic.004G057000, Sobic.004G057100, Sobic.004G057400, Sobic.004G057700, Sobic.004G057900, Sobic.004G058100, Sobic.004G063200, Sobic.004G065000, Sobic.004G066800, Sobic.004G067050,
Sobic.004G069400, Sobic.004G069500, Sobic.004G070500, Sobic.004G072000, Sobic.004G073600, Sobic.004G075900, Sobic.004G076732, Sobic.004G078700, Sobic.004G079000, Sobic.004G079600, Sobic.004G079700, Sobic.004G080000, Sobic.004G080600, Sobic.004G082050, Sobic.004G082101, Sobic.004G083600, Sobic.004G085200, Sobic.004G085400, Sobic.004G085600, Sobic.004G086400, Sobic.004G089100, Sobic.004G091200, Sobic.004G091600, Sobic.004G095200, Sobic.004G096500,
Sobic.004G097100, Sobic.004G103000, Sobic.004G106700, Sobic.004G107000, Sobic.004G107300, Sobic.004G107400, Sobic.004G111000, Sobic.004G111650, Sobic.004G111900, Sobic.004G113700, Sobic.004G116050, Sobic.004G117400, Sobic.004G117532, Sobic.004G122900, Sobic.004G123100, Sobic.004G123600, Sobic.004G125800, Sobic.004G127900, Sobic.004G128633, Sobic.004G131040, Sobic.004G134500, Sobic.004G138450, Sobic.004G146500, Sobic.004G146800, Sobic.004G148900,
Sobic.004G150200, Sobic.004G150400, Sobic.004G155100, Sobic.004G155700, Sobic.004G155800, Sobic.004G156200, Sobic.004G156666, Sobic.004G158600, Sobic.004G159400, Sobic.004G162600, Sobic.004G163300, Sobic.004G164000, Sobic.004G165900, Sobic.004G166900, Sobic.004G168900, Sobic.004G169300, Sobic.004G169401, Sobic.004G172600, Sobic.004G172700, Sobic.004G173200, Sobic.004G175300, Sobic.004G175500, Sobic.004G175700, Sobic.004G177100, Sobic.004G178200,
Sobic.004G181600, Sobic.004G181700, Sobic.004G183100, Sobic.004G183200, Sobic.004G184400, Sobic.004G184900, Sobic.004G186900, Sobic.004G191800, Sobic.004G194900, Sobic.004G197800, Sobic.004G198100, Sobic.004G198900, Sobic.004G200866, Sobic.004G203500, Sobic.004G203600, Sobic.004G205400, Sobic.004G206401, Sobic.004G207200, Sobic.004G210500, Sobic.004G211600, Sobic.004G212200, Sobic.004G212250, Sobic.004G212400, Sobic.004G213000, Sobic.004G213200,
Sobic.004G214200, Sobic.004G214300, Sobic.004G214900, Sobic.004G216400, Sobic.004G216700, Sobic.004G216900, Sobic.004G217450, Sobic.004G218900, Sobic.004G220000, Sobic.004G222150, Sobic.004G224000, Sobic.004G226900, Sobic.004G228200, Sobic.004G228300, Sobic.004G228900, Sobic.004G230900, Sobic.004G231001, Sobic.004G231300, Sobic.004G231501, Sobic.004G231900, Sobic.004G233400, Sobic.004G236100, Sobic.004G236300, Sobic.004G236550, Sobic.004G241000,
Sobic.004G243600, Sobic.004G244100, Sobic.004G245100, Sobic.004G247800, Sobic.004G249000, Sobic.004G249900, Sobic.004G250500, Sobic.004G251350, Sobic.004G252000, Sobic.004G252100, Sobic.004G252800, Sobic.004G252900, Sobic.004G253601, Sobic.004G256600, Sobic.004G258450, Sobic.004G258800, Sobic.004G259500, Sobic.004G259600, Sobic.004G261600, Sobic.004G262100, Sobic.004G262200, Sobic.004G263000, Sobic.004G263300, Sobic.004G263800, Sobic.004G264500,
Sobic.004G265800, Sobic.004G266500, Sobic.004G267800, Sobic.004G270350, Sobic.004G271200, Sobic.004G272400, Sobic.004G275100, Sobic.004G277400, Sobic.004G279150, Sobic.004G281400, Sobic.004G282400, Sobic.004G283550, Sobic.004G284900, Sobic.004G287100, Sobic.004G291100, Sobic.004G291700, Sobic.004G292833, Sobic.004G294200, Sobic.004G296200, Sobic.004G296300, Sobic.004G297000, Sobic.004G297900, Sobic.004G298500, Sobic.004G300300, Sobic.004G301400,
Sobic.004G303100, Sobic.004G305100, Sobic.004G305200, Sobic.004G305600, Sobic.004G306200, Sobic.004G307200, Sobic.004G307400, Sobic.004G307500, Sobic.004G308300, Sobic.004G309800, Sobic.004G309900, Sobic.004G310700, Sobic.004G313800, Sobic.004G315500, Sobic.004G315700, Sobic.004G319900, Sobic.004G320100, Sobic.004G321100, Sobic.004G321800, Sobic.004G322000, Sobic.004G324900, Sobic.004G324950, Sobic.004G325300, Sobic.004G325600, Sobic.004G325700,
Sobic.004G326500, Sobic.004G326600, Sobic.004G327900, Sobic.004G328700, Sobic.004G328900, Sobic.004G329300, Sobic.004G333600, Sobic.004G335700, Sobic.004G336800, Sobic.004G338300, Sobic.004G339500, Sobic.004G339700, Sobic.004G340400, Sobic.004G342300, Sobic.004G342400, Sobic.004G343300, Sobic.004G343766, Sobic.004G344500, Sobic.004G344700, Sobic.004G344800, Sobic.004G346100, Sobic.004G346200, Sobic.004G347300, Sobic.004G347500, Sobic.004G347833,
Sobic.004G348900, Sobic.004G349000, Sobic.004G349100, Sobic.004G350700, Sobic.004G350900, Sobic.004G351100, Sobic.004G351300, Sobic.004G351500, Sobic.004G351800, Sobic.004G352200, Sobic.004G352600, Sobic.004G353000, Sobic.004G354000, Sobic.004G355101, Sobic.004G356500, Sobic.004G356600, Sobic.004G358100, Sobic.004G359100, Sobic.005G000500, Sobic.005G001800, Sobic.005G002700, Sobic.005G008600, Sobic.005G009300, Sobic.005G013050, Sobic.005G014700,
Sobic.005G016400, Sobic.005G016700, Sobic.005G017400, Sobic.005G018050, Sobic.005G020100, Sobic.005G020900, Sobic.005G021000, Sobic.005G022500, Sobic.005G025001, Sobic.005G025900, Sobic.005G026100, Sobic.005G026400, Sobic.005G027032, Sobic.005G027400, Sobic.005G028100, Sobic.005G028500, Sobic.005G028600, Sobic.005G031000, Sobic.005G031100, Sobic.005G034700, Sobic.005G035900, Sobic.005G036100, Sobic.005G036300, Sobic.005G037600, Sobic.005G042100,
Sobic.005G044300, Sobic.005G044700, Sobic.005G056000, Sobic.005G058100, Sobic.005G063200, Sobic.005G064000, Sobic.005G064100, Sobic.005G066800, Sobic.005G072600, Sobic.005G077750, Sobic.005G080200, Sobic.005G084100, Sobic.005G087666, Sobic.005G090200, Sobic.005G094332, Sobic.005G100600, Sobic.005G103800, Sobic.005G104850, Sobic.005G106101, Sobic.005G109400, Sobic.005G110490, Sobic.005G110502, Sobic.005G110520, Sobic.005G110526, Sobic.005G110800,
Sobic.005G114300, Sobic.005G115500, Sobic.005G116900, Sobic.005G127400, Sobic.005G127500, Sobic.005G129501, Sobic.005G142300, Sobic.005G152500, Sobic.005G154000, Sobic.005G155300, Sobic.005G158300, Sobic.005G160400, Sobic.005G163600, Sobic.005G168300, Sobic.005G169800, Sobic.005G170150, Sobic.005G171001, Sobic.005G175200, Sobic.005G183300, Sobic.005G188200, Sobic.005G191101, Sobic.005G194000, Sobic.005G198300, Sobic.005G201000, Sobic.005G203500,
Sobic.005G204900, Sobic.005G212201, Sobic.005G217000, Sobic.005G231800, Sobic.005G232100, Sobic.005G232200, Sobic.006G002800, Sobic.006G004600, Sobic.006G008300, Sobic.006G008400, Sobic.006G008600, Sobic.006G008800, Sobic.006G009400, Sobic.006G010400, Sobic.006G010600, Sobic.006G012300, Sobic.006G013100, Sobic.006G013200, Sobic.006G014400, Sobic.006G015700, Sobic.006G016700, Sobic.006G017000, Sobic.006G017100, Sobic.006G025000, Sobic.006G027101,
Sobic.006G028100, Sobic.006G030100, Sobic.006G031100, Sobic.006G032300, Sobic.006G033500, Sobic.006G034100, Sobic.006G034500, Sobic.006G035900, Sobic.006G037650, Sobic.006G039800, Sobic.006G041100, Sobic.006G041432, Sobic.006G041866, Sobic.006G042900, Sobic.006G044932, Sobic.006G046600, Sobic.006G047500, Sobic.006G048000, Sobic.006G049633, Sobic.006G049800, Sobic.006G050600, Sobic.006G051300, Sobic.006G051900, Sobic.006G054300, Sobic.006G056100,
Sobic.006G056700, Sobic.006G057000, Sobic.006G057200, Sobic.006G061000, Sobic.006G062433, Sobic.006G063600, Sobic.006G064000, Sobic.006G064800, Sobic.006G065400, Sobic.006G065600, Sobic.006G065700, Sobic.006G066300, Sobic.006G067000, Sobic.006G067500, Sobic.006G067600, Sobic.006G069500, Sobic.006G071096, Sobic.006G072201, Sobic.006G072501, Sobic.006G073500, Sobic.006G073800, Sobic.006G074100, Sobic.006G074300, Sobic.006G075100, Sobic.006G075400,
Sobic.006G076300, Sobic.006G077500, Sobic.006G079900, Sobic.006G080400, Sobic.006G082200, Sobic.006G082400, Sobic.006G082900, Sobic.006G083700, Sobic.006G084100, Sobic.006G084400, Sobic.006G084500, Sobic.006G085900, Sobic.006G086500, Sobic.006G086700, Sobic.006G086800, Sobic.006G087100, Sobic.006G088500, Sobic.006G088820, Sobic.006G089101, Sobic.006G091200, Sobic.006G094100, Sobic.006G094400, Sobic.006G095000, Sobic.006G095400, Sobic.006G096700,
Sobic.006G098500, Sobic.006G100400, Sobic.006G104600, Sobic.006G105000, Sobic.006G105500, Sobic.006G106000, Sobic.006G106300, Sobic.006G106400, Sobic.006G107900, Sobic.006G108700, Sobic.006G108766, Sobic.006G110700, Sobic.006G112500, Sobic.006G112850, Sobic.006G114300, Sobic.006G114700, Sobic.006G115100, Sobic.006G115300, Sobic.006G116700, Sobic.006G116801, Sobic.006G118150, Sobic.006G119600, Sobic.006G120200, Sobic.006G121400, Sobic.006G123200,
Sobic.006G124000, Sobic.006G124300, Sobic.006G124400, Sobic.006G124900, Sobic.006G125400, Sobic.006G125500, Sobic.006G126800, Sobic.006G127500, Sobic.006G127700, Sobic.006G128300, Sobic.006G128400, Sobic.006G129600, Sobic.006G129900, Sobic.006G130000, Sobic.006G130100, Sobic.006G131200, Sobic.006G131500, Sobic.006G133500, Sobic.006G133800, Sobic.006G133900, Sobic.006G134800, Sobic.006G135800, Sobic.006G136600, Sobic.006G136700, Sobic.006G137500,
Sobic.006G138100, Sobic.006G138200, Sobic.006G139600, Sobic.006G140400, Sobic.006G140600, Sobic.006G142332, Sobic.006G142365, Sobic.006G142600, Sobic.006G143100, Sobic.006G143300, Sobic.006G144900, Sobic.006G145650, Sobic.006G146150, Sobic.006G146400, Sobic.006G149300, Sobic.006G149500, Sobic.006G150200, Sobic.006G150400, Sobic.006G151800, Sobic.006G152000, Sobic.006G153300, Sobic.006G154000, Sobic.006G154900, Sobic.006G155000, Sobic.006G155700,
Sobic.006G155800, Sobic.006G156000, Sobic.006G156600, Sobic.006G157700, Sobic.006G160900, Sobic.006G161500, Sobic.006G162300, Sobic.006G162600, Sobic.006G164300, Sobic.006G165100, Sobic.006G166000, Sobic.006G167100, Sobic.006G167200, Sobic.006G168300, Sobic.006G168500, Sobic.006G168800, Sobic.006G168900, Sobic.006G169300, Sobic.006G169500, Sobic.006G170200, Sobic.006G171000, Sobic.006G171700, Sobic.006G172300, Sobic.006G174000, Sobic.006G176100,
Sobic.006G176700, Sobic.006G177300, Sobic.006G177500, Sobic.006G177600, Sobic.006G178000, Sobic.006G179000, Sobic.006G179200, Sobic.006G181400, Sobic.006G181700, Sobic.006G182100, Sobic.006G183301, Sobic.006G184800, Sobic.006G185300, Sobic.006G185700, Sobic.006G187000, Sobic.006G190500, Sobic.006G192150, Sobic.006G192500, Sobic.006G192600, Sobic.006G192700, Sobic.006G193500, Sobic.006G193600, Sobic.006G195500, Sobic.006G196200, Sobic.006G196300,
Sobic.006G196400, Sobic.006G196900, Sobic.006G197900, Sobic.006G198900, Sobic.006G202100, Sobic.006G202700, Sobic.006G204300, Sobic.006G204600, Sobic.006G204700, Sobic.006G205100, Sobic.006G205200, Sobic.006G205900, Sobic.006G206900, Sobic.006G208050, Sobic.006G208400, Sobic.006G210266, Sobic.006G210800, Sobic.006G211100, Sobic.006G211200, Sobic.006G211800, Sobic.006G212600, Sobic.006G216000, Sobic.006G216400, Sobic.006G217000, Sobic.006G217400,
Sobic.006G218000, Sobic.006G218600, Sobic.006G218700, Sobic.006G220000, Sobic.006G221200, Sobic.006G221600, Sobic.006G221700, Sobic.006G222200, Sobic.006G223500, Sobic.006G225200, Sobic.006G228400, Sobic.006G228500, Sobic.006G231400, Sobic.006G231900, Sobic.006G232000, Sobic.006G235600, Sobic.006G235801, Sobic.006G237400, Sobic.006G237500, Sobic.006G237800, Sobic.006G238900, Sobic.006G239000, Sobic.006G239300, Sobic.006G239400, Sobic.006G240200,
Sobic.006G240700, Sobic.006G240900, Sobic.006G241200, Sobic.006G242500, Sobic.006G243000, Sobic.006G243100, Sobic.006G243400, Sobic.006G244700, Sobic.006G247400, Sobic.006G248600, Sobic.006G248700, Sobic.006G248900, Sobic.006G249800, Sobic.006G251000, Sobic.006G252532, Sobic.006G254100, Sobic.006G254700, Sobic.006G254800, Sobic.006G255100, Sobic.006G256700, Sobic.006G257300, Sobic.006G258300, Sobic.006G258600, Sobic.006G259600, Sobic.006G260800,
Sobic.006G260900, Sobic.006G261000, Sobic.006G262300, Sobic.006G263700, Sobic.006G263800, Sobic.006G264800, Sobic.006G266850, Sobic.006G267800, Sobic.006G271800, Sobic.006G271900, Sobic.006G272300, Sobic.006G273000, Sobic.006G274100, Sobic.006G274400, Sobic.006G275600, Sobic.006G276200, Sobic.006G278000, Sobic.006G280250, Sobic.006G280300, Sobic.006G281066, Sobic.007G008800, Sobic.007G010800, Sobic.007G012700, Sobic.007G013200, Sobic.007G013400,
Sobic.007G013900, Sobic.007G018900, Sobic.007G019000, Sobic.007G019100, Sobic.007G020000, Sobic.007G020700, Sobic.007G022000, Sobic.007G022600, Sobic.007G023400, Sobic.007G024300, Sobic.007G026000, Sobic.007G026200, Sobic.007G026900, Sobic.007G031600, Sobic.007G033800, Sobic.007G034400, Sobic.007G036700, Sobic.007G037900, Sobic.007G038000, Sobic.007G043900, Sobic.007G048500, Sobic.007G050400, Sobic.007G053300, Sobic.007G056300, Sobic.007G056400,
Sobic.007G056700, Sobic.007G056900, Sobic.007G065400, Sobic.007G065600, Sobic.007G069900, Sobic.007G071900, Sobic.007G073900, Sobic.007G074000, Sobic.007G074300, Sobic.007G075200, Sobic.007G078100, Sobic.007G079700, Sobic.007G081400, Sobic.007G085000, Sobic.007G086600, Sobic.007G088900, Sobic.007G090300, Sobic.007G090537, Sobic.007G090900, Sobic.007G093000, Sobic.007G095500, Sobic.007G096800, Sobic.007G098100, Sobic.007G100500, Sobic.007G102700,
Sobic.007G105900, Sobic.007G106600, Sobic.007G111200, Sobic.007G115200, Sobic.007G115700, Sobic.007G115801, Sobic.007G116100, Sobic.007G116800, Sobic.007G124400, Sobic.007G124600, Sobic.007G126500, Sobic.007G128000, Sobic.007G128800, Sobic.007G130000, Sobic.007G130900, Sobic.007G131800, Sobic.007G132700, Sobic.007G133400, Sobic.007G133700, Sobic.007G133733, Sobic.007G134800, Sobic.007G134900, Sobic.007G136100, Sobic.007G136600, Sobic.007G136900,
Sobic.007G138700, Sobic.007G139300, Sobic.007G140100, Sobic.007G140300, Sobic.007G140400, Sobic.007G143600, Sobic.007G144100, Sobic.007G150700, Sobic.007G150900, Sobic.007G152300, Sobic.007G152900, Sobic.007G153400, Sobic.007G154800, Sobic.007G155900, Sobic.007G157900, Sobic.007G158100, Sobic.007G158300, Sobic.007G159700, Sobic.007G161600, Sobic.007G162300, Sobic.007G163700, Sobic.007G164400, Sobic.007G165701, Sobic.007G167000, Sobic.007G168200,
Sobic.007G168300, Sobic.007G169000, Sobic.007G169100, Sobic.007G171500, Sobic.007G173700, Sobic.007G175500, Sobic.007G177300, Sobic.007G177801, Sobic.007G178600, Sobic.007G179800, Sobic.007G180800, Sobic.007G181400, Sobic.007G184200, Sobic.007G184600, Sobic.007G184700, Sobic.007G185400, Sobic.007G185801, Sobic.007G187700, Sobic.007G188300, Sobic.007G189800, Sobic.007G190100, Sobic.007G190466, Sobic.007G190700, Sobic.007G192100, Sobic.007G192700,
Sobic.007G193800, Sobic.007G193900, Sobic.007G194200, Sobic.007G195000, Sobic.007G195100, Sobic.007G196900, Sobic.007G197000, Sobic.007G200500, Sobic.007G203700, Sobic.007G204100, Sobic.007G204800, Sobic.007G205700, Sobic.007G207200, Sobic.007G207500, Sobic.007G207600, Sobic.007G208600, Sobic.007G208800, Sobic.007G209500, Sobic.007G210200, Sobic.007G210400, Sobic.007G213100, Sobic.007G219601, Sobic.007G220033, Sobic.007G220900, Sobic.007G222700,
Sobic.007G223801, Sobic.007G225400, Sobic.007G226100, Sobic.007G226400, Sobic.008G005800, Sobic.008G008000, Sobic.008G008601, Sobic.008G009600, Sobic.008G010900, Sobic.008G011901, Sobic.008G019466, Sobic.008G019532, Sobic.008G019700, Sobic.008G020100, Sobic.008G020500, Sobic.008G021000, Sobic.008G021100, Sobic.008G022701, Sobic.008G023401, Sobic.008G024100, Sobic.008G024800, Sobic.008G026400, Sobic.008G026700, Sobic.008G032200, Sobic.008G032300,
Sobic.008G033500, Sobic.008G033600, Sobic.008G033900, Sobic.008G034400, Sobic.008G035300, Sobic.008G035501, Sobic.008G035700, Sobic.008G036300, Sobic.008G036350, Sobic.008G039700, Sobic.008G040000, Sobic.008G040100, Sobic.008G042300, Sobic.008G042700, Sobic.008G043300, Sobic.008G045100, Sobic.008G050700, Sobic.008G051300, Sobic.008G052400, Sobic.008G052900, Sobic.008G054000, Sobic.008G054500, Sobic.008G054600, Sobic.008G056000, Sobic.008G057700,
Sobic.008G057900, Sobic.008G058100, Sobic.008G058200, Sobic.008G058300, Sobic.008G058600, Sobic.008G062900, Sobic.008G064300, Sobic.008G067100, Sobic.008G072500, Sobic.008G078300, Sobic.008G082450, Sobic.008G082800, Sobic.008G084100, Sobic.008G087900, Sobic.008G088100, Sobic.008G088200, Sobic.008G088812, Sobic.008G088878, Sobic.008G089500, Sobic.008G089700, Sobic.008G092200, Sobic.008G098032, Sobic.008G098098, Sobic.008G098800, Sobic.008G100000,
Sobic.008G103300, Sobic.008G104100, Sobic.008G104200, Sobic.008G108500, Sobic.008G110600, Sobic.008G111150, Sobic.008G112100, Sobic.008G113200, Sobic.008G113400, Sobic.008G114401, Sobic.008G116100, Sobic.008G116600, Sobic.008G118300, Sobic.008G122250, Sobic.008G127300, Sobic.008G127550, Sobic.008G129800, Sobic.008G130400, Sobic.008G133500, Sobic.008G134900, Sobic.008G136800, Sobic.008G139300, Sobic.008G139700, Sobic.008G140800, Sobic.008G147400,
Sobic.008G148000, Sobic.008G149500, Sobic.008G151100, Sobic.008G151300, Sobic.008G151432, Sobic.008G151900, Sobic.008G153500, Sobic.008G160000, Sobic.008G160600, Sobic.008G161500, Sobic.008G161800, Sobic.008G162000, Sobic.008G162300, Sobic.008G164525, Sobic.008G164600, Sobic.008G167800, Sobic.008G171700, Sobic.008G171800, Sobic.008G173900, Sobic.008G177800, Sobic.008G184500, Sobic.008G185500, Sobic.008G188500, Sobic.008G190400, Sobic.009G000200,
Sobic.009G001900, Sobic.009G004400, Sobic.009G004500, Sobic.009G004600, Sobic.009G005750, Sobic.009G010700, Sobic.009G011600, Sobic.009G012800, Sobic.009G015133, Sobic.009G016201, Sobic.009G016400, Sobic.009G016500, Sobic.009G017500, Sobic.009G020800, Sobic.009G023501, Sobic.009G023700, Sobic.009G024300, Sobic.009G024400, Sobic.009G024500, Sobic.009G024600, Sobic.009G024800, Sobic.009G025300, Sobic.009G026101, Sobic.009G028600, Sobic.009G029800,
Sobic.009G031000, Sobic.009G031700, Sobic.009G032000, Sobic.009G034000, Sobic.009G034400, Sobic.009G035100, Sobic.009G037100, Sobic.009G037600, Sobic.009G037700, Sobic.009G038600, Sobic.009G038701, Sobic.009G038900, Sobic.009G040600, Sobic.009G041800, Sobic.009G041900, Sobic.009G042900, Sobic.009G043700, Sobic.009G045100, Sobic.009G045400, Sobic.009G045800, Sobic.009G045900, Sobic.009G046800, Sobic.009G048201, Sobic.009G049300, Sobic.009G050100,
Sobic.009G054400, Sobic.009G054800, Sobic.009G054900, Sobic.009G055900, Sobic.009G056800, Sobic.009G062400, Sobic.009G062800, Sobic.009G063400, Sobic.009G066600, Sobic.009G068000, Sobic.009G070500, Sobic.009G071100, Sobic.009G077100, Sobic.009G080600, Sobic.009G081500, Sobic.009G083300, Sobic.009G084900, Sobic.009G087850, Sobic.009G092900, Sobic.009G093000, Sobic.009G093900, Sobic.009G094800, Sobic.009G098400, Sobic.009G099050, Sobic.009G103300,
Sobic.009G104100, Sobic.009G104700, Sobic.009G105200, Sobic.009G105800, Sobic.009G105900, Sobic.009G106960, Sobic.009G107400, Sobic.009G113900, Sobic.009G114800, Sobic.009G116766, Sobic.009G119000, Sobic.009G119400, Sobic.009G124400, Sobic.009G127000, Sobic.009G127500, Sobic.009G128901, Sobic.009G129700, Sobic.009G131550, Sobic.009G131600, Sobic.009G131800, Sobic.009G133500, Sobic.009G134000, Sobic.009G135400, Sobic.009G140700, Sobic.009G140800,
Sobic.009G140900, Sobic.009G142600, Sobic.009G143900, Sobic.009G145101, Sobic.009G147500, Sobic.009G148700, Sobic.009G148950, Sobic.009G151100, Sobic.009G152700, Sobic.009G153800, Sobic.009G154700, Sobic.009G157600, Sobic.009G159600, Sobic.009G163400, Sobic.009G164200, Sobic.009G167800, Sobic.009G168100, Sobic.009G169100, Sobic.009G170301, Sobic.009G171200, Sobic.009G173300, Sobic.009G175300, Sobic.009G177700, Sobic.009G179600, Sobic.009G180200,
Sobic.009G180600, Sobic.009G183101, Sobic.009G186400, Sobic.009G187300, Sobic.009G187400, Sobic.009G187500, Sobic.009G189200, Sobic.009G189400, Sobic.009G190100, Sobic.009G190200, Sobic.009G190700, Sobic.009G191400, Sobic.009G194200, Sobic.009G196001, Sobic.009G196600, Sobic.009G198900, Sobic.009G200900, Sobic.009G201000, Sobic.009G207300, Sobic.009G208400, Sobic.009G208800, Sobic.009G209100, Sobic.009G210400, Sobic.009G212200, Sobic.009G212300,
Sobic.009G213200, Sobic.009G213300, Sobic.009G213400, Sobic.009G213500, Sobic.009G216000, Sobic.009G216600, Sobic.009G217900, Sobic.009G219900, Sobic.009G220000, Sobic.009G220400, Sobic.009G221600, Sobic.009G222600, Sobic.009G223300, Sobic.009G224600, Sobic.009G224800, Sobic.009G225200, Sobic.009G225900, Sobic.009G228300, Sobic.009G228500, Sobic.009G228600, Sobic.009G229100, Sobic.009G229800, Sobic.009G233600, Sobic.009G233900, Sobic.009G234000,
Sobic.009G234400, Sobic.009G237400, Sobic.009G239700, Sobic.009G240000, Sobic.009G240900, Sobic.009G241300, Sobic.009G241900, Sobic.009G242700, Sobic.009G243000, Sobic.009G243600, Sobic.009G246200, Sobic.009G247400, Sobic.009G247601, Sobic.009G248200, Sobic.009G248700, Sobic.009G250000, Sobic.009G251200, Sobic.009G252200, Sobic.009G254200, Sobic.009G254900, Sobic.009G255600, Sobic.009G257500, Sobic.009G257600, Sobic.009G259300, Sobic.010G000300,
Sobic.010G000800, Sobic.010G002800, Sobic.010G003400, Sobic.010G007800, Sobic.010G008600, Sobic.010G009200, Sobic.010G009250, Sobic.010G009400, Sobic.010G013900, Sobic.010G015000, Sobic.010G015100, Sobic.010G015700, Sobic.010G017400, Sobic.010G017900, Sobic.010G018800, Sobic.010G018900, Sobic.010G020700, Sobic.010G020800, Sobic.010G027200, Sobic.010G027600, Sobic.010G027700, Sobic.010G028100, Sobic.010G029100, Sobic.010G031400, Sobic.010G032300,
Sobic.010G032700, Sobic.010G033400, Sobic.010G035100, Sobic.010G038500, Sobic.010G039000, Sobic.010G039800, Sobic.010G043000, Sobic.010G043500, Sobic.010G043800, Sobic.010G045000, Sobic.010G045200, Sobic.010G049400, Sobic.010G050100, Sobic.010G053300, Sobic.010G053600, Sobic.010G053800, Sobic.010G054300, Sobic.010G055500, Sobic.010G055600, Sobic.010G055700, Sobic.010G056100, Sobic.010G057633, Sobic.010G059700, Sobic.010G063300, Sobic.010G065300,
Sobic.010G065700, Sobic.010G066400, Sobic.010G067000, Sobic.010G067400, Sobic.010G070500, Sobic.010G070600, Sobic.010G071000, Sobic.010G072400, Sobic.010G072800, Sobic.010G073000, Sobic.010G073100, Sobic.010G073200, Sobic.010G073800, Sobic.010G073900, Sobic.010G074980, Sobic.010G076400, Sobic.010G076900, Sobic.010G077200, Sobic.010G077250, Sobic.010G079500, Sobic.010G080800, Sobic.010G081800, Sobic.010G083050, Sobic.010G085100, Sobic.010G087300,
Sobic.010G088300, Sobic.010G090200, Sobic.010G091500, Sobic.010G094900, Sobic.010G095300, Sobic.010G096000, Sobic.010G099000, Sobic.010G099300, Sobic.010G099600, Sobic.010G101200, Sobic.010G101300, Sobic.010G101400, Sobic.010G103100, Sobic.010G103800, Sobic.010G106601, Sobic.010G108500, Sobic.010G111200, Sobic.010G114000, Sobic.010G114200, Sobic.010G115200, Sobic.010G121100, Sobic.010G129600, Sobic.010G132300, Sobic.010G134000, Sobic.010G135100,
Sobic.010G136250, Sobic.010G148200, Sobic.010G149500, Sobic.010G160500, Sobic.010G162000, Sobic.010G163200, Sobic.010G165300, Sobic.010G165500, Sobic.010G166400, Sobic.010G170000, Sobic.010G170900, Sobic.010G173100, Sobic.010G176300, Sobic.010G177400, Sobic.010G178050, Sobic.010G178100, Sobic.010G178800, Sobic.010G180100, Sobic.010G180700, Sobic.010G181150, Sobic.010G181500, Sobic.010G184900, Sobic.010G187600, Sobic.010G188000, Sobic.010G189800,
Sobic.010G190500, Sobic.010G193900, Sobic.010G195000, Sobic.010G195701, Sobic.010G196000, Sobic.010G196900, Sobic.010G197300, Sobic.010G199900, Sobic.010G202600, Sobic.010G202800, Sobic.010G202900, Sobic.010G203300, Sobic.010G204400, Sobic.010G206200, Sobic.010G206300, Sobic.010G207400, Sobic.010G209501, Sobic.010G216100, Sobic.010G219000, Sobic.010G220900, Sobic.010G222900, Sobic.010G223600, Sobic.010G225500, Sobic.010G228700, Sobic.010G229100,
Sobic.010G230600, Sobic.010G231700, Sobic.010G231800, Sobic.010G235300, Sobic.010G240100, Sobic.010G240500, Sobic.010G240900, Sobic.010G245601, Sobic.010G245900, Sobic.010G247700, Sobic.010G249100, Sobic.010G249600, Sobic.010G250100, Sobic.010G250700, Sobic.010G254900, Sobic.010G255500, Sobic.010G255700, Sobic.010G256932, Sobic.010G257600, Sobic.010G263600, Sobic.010G263800, Sobic.010G263900, Sobic.010G264200, Sobic.010G264300, Sobic.010G268100,
Sobic.010G269300, Sobic.010G269500, Sobic.010G269600, Sobic.010G269800, Sobic.010G273200, Sobic.010G275400, Sobic.010G278300, Sobic.010G278400, Sobic.010G278800, Sobic.K003600, Sobic.K005300, Sobic.K008500, Sobic.K009600, Sobic.K020500, Sobic.K023500, Sobic.K033000, Sobic.K041900
